Efferocytosis - Noviherbaspirillum sp. UKPF54
KEGG pathway nok04148
Organism: Noviherbaspirillum sp. UKPF54 (Prokaryotes > Bacteria > Betaproteobacteria > Noviherbaspirillum)
Projected from a reference pathway through KEGG orthologs, so not all of it need apply to this organism.
Class: Cellular Processes > Transport and catabolism

Genes
* rocF (FAY22_04190): arginase [K01476; EC 3.5.3.1]
* petA (FAY22_13930): ubiquinol-cytochrome c reductase iron-sulfur subunit [K00411; EC 7.1.1.8]
* petA (FAY22_21110): ubiquinol-cytochrome c reductase iron-sulfur subunit [K00411; EC 7.1.1.8]
* petA (FAY22_08135): ubiquinol-cytochrome c reductase iron-sulfur subunit [K00411; EC 7.1.1.8]
